Path2Models BMID000000141470: Fructose and mannose metabolism
Organism: Gibberella zeae (strain PH-1 / ATCC MYA-4620 / FGSC 9075 / NRRL 31084)
18 reactions and 20 genes.
The model assigns no subsystems; reactions are grouped by the KEGG pathway of their KEGG reaction, so a group may be only a fragment of its pathway. Arrows are two-way because the pipeline did not curate directions.

1. D-fructose-1,6-bisphosphate D-glyceraldehyde-3-phosphate-lyase (glycerone-phosphate-forming) (MNXR2184_i), EC 4.1.2.13
   D-fructofuranose 1,6-bisphosphate(4-) ⇌ D-glyceraldehyde 3-phosphate + glycerone phosphate  (intracellular)
   Genes: FG02770_1 or FG08044_1

2. D-glyceraldehyde-3-phosphate aldose-ketose-isomerase (MNXR5115_i), EC 5.3.1.1
   glycerone phosphate ⇌ D-glyceraldehyde 3-phosphate  (intracellular)
   Genes: FG06702_1

3. D-Fructose 1-phosphate D-glyceraldehyde-3-phosphate-lyase (MNXR2185_i), EC 4.1.2.13
   D-glyceraldehyde + glycerone phosphate ⇌ D-fructofuranose 1-phosphate(2-)  (intracellular)
   Genes: FG02770_1 or FG08044_1

4. ATP:D-fructose 1-phosphotransferase (MNXR20480_i), EC 2.7.1.3
   H(+) + ADP + D-fructofuranose 1-phosphate(2-) ⇌ beta-D-fructofuranose + ATP  (intracellular)
   Genes: FG07149_1

5. D-Glucitol:NAD+ 2-oxidoreductase (MNXR55906_i), EC 1.1.1.12, 1.1.1.14, 1.1.1.15, 1.1.1.9
   H(+) + NADH(2-) + beta-D-fructofuranose ⇌ D-glucitol + NAD(+)  (intracellular)
   Genes: FG00655_1 or FG08942_1 or FG09599_1

6. D-Mannitol:NAD+ 2-oxidoreductase (MNXR56588_i), EC 1.1.1.11, 1.1.1.67
   H(+) + NADH(2-) + beta-D-fructofuranose ⇌ D-mannitol + NAD(+)  (intracellular)
   Genes: FG03311_1

7. ATP:D-fructose 6-phosphotransferase (MNXR35952_i), EC 2.7.1.1, 2.7.1.4
   H(+) + ADP + beta-D-fructofuranose 6-phosphate(2-) ⇌ beta-D-fructofuranose + ATP  (intracellular)
   Genes: FG00500_1 or FG08399_1

8. Protein-N(pai)-phosphohistidine:sugar N(pai)-phosphotransferase (MNXR59461_i), EC 2.7.1.69
   2 H(+) + Protein histidine + D-fructofuranose 1-phosphate(2-) ⇌ beta-D-fructofuranose + Protein N(pi)-phospho-L-histidine  (intracellular)
   Genes: FG07149_1

9. Protein-N(pai)-phosphohistidine:sugar N(pai)-phosphotransferase (MNXR15097_i), EC 2.7.1.69
   2 H(+) + D-mannopyranose 6-phosphate(2-) + Protein histidine ⇌ D-mannopyranose + Protein N(pi)-phospho-L-histidine  (intracellular)
   Genes: FG00500_1 or FG08399_1

10. ATP:D-mannose 6-phosphotransferase (MNXR2949_i), EC 2.7.1.1, 2.7.1.7
   H(+) + D-mannopyranose 6-phosphate(2-) + ADP ⇌ D-mannopyranose + ATP  (intracellular)
   Genes: FG00500_1 or FG08399_1

11. ATP:D-fructose-6-phosphate 1-phosphotransferase (MNXR39694_i), EC 2.7.1.11
   H(+) + D-fructofuranose 1,6-bisphosphate(4-) + ADP ⇌ ATP + beta-D-fructofuranose 6-phosphate(2-)  (intracellular)
   Genes: FG09456_1 or FG09280_1

12. D-Fructose-1,6-bisphosphate 1-phosphohydrolase (MNXR39683_i), EC 3.1.3.11
   H2O + D-fructofuranose 1,6-bisphosphate(4-) ⇌ beta-D-fructofuranose 6-phosphate(2-) + phosphate  (intracellular)
   Genes: FG09280_1 or FG09456_1

13. beta-D-fructose-2,6-bisphosphate 2-phosphohydrolase (MNXR35756_i), EC 3.1.3.25, 3.1.3.46
   H2O + beta-D-fructofuranose 2,6-bisphosphate(4-) ⇌ beta-D-fructofuranose 6-phosphate(2-) + phosphate  (intracellular)
   Genes: FG04343_1 or FG07330_1

14. ATP:D-fructose-6-phosphate 2-phosphotransferase (MNXR33784_i), EC 2.7.1.105, 2.7.1.11
   H(+) + beta-D-fructofuranose 2,6-bisphosphate(4-) + ADP ⇌ ATP + beta-D-fructofuranose 6-phosphate(2-)  (intracellular)
   Genes: FG01445_1

15. D-mannose-6-phosphate aldose-ketose-isomerase (MNXR35641_i), EC 5.3.1.8
   beta-D-fructofuranose 6-phosphate(2-) ⇌ D-mannopyranose 6-phosphate(2-)  (intracellular)
   Genes: FG04481_1 or FG05330_1

16. D-mannose 6-phosphate 1,6-phosphomutase (MNXR4351_i), EC 5.4.2.8
   alpha-D-mannose 1-phosphate(2-) ⇌ D-mannopyranose 6-phosphate(2-)  (intracellular)
   Genes: FG07113_1

17. GTP:alpha-D-mannose-1-phosphate guanylyltransferase (MNXR3412_i), EC 2.7.7.13
   H(+) + GTP + alpha-D-mannose 1-phosphate(2-) ⇌ diphosphate(3-) + GDP-alpha-D-mannose  (intracellular)
   Genes: FG05347_1 or FG08773_1

18. GDP:D-mannose-1-phosphate guanylyltransferase (MNXR55693_i), EC 2.7.7.22
   H(+) + GDP-alpha-D-mannose + phosphate ⇌ H(+) + GDP(2-) + alpha-D-mannose 1-phosphate(2-)  (intracellular)
   Genes: FG05347_1 or FG08773_1